Organism: Oryza sativa ssp. indica
Source: MapMan bin assignment (PLAZA 5.0)

RAM1-dependent transcription factor (1):
OsR498G0511250600.01

Transcription factor (2):
OsR498G1120205600.01 OsR498G0102530900.01

MapMan bin: External stimuli response > symbiont > arbuscule branching
Identifier: 26.10.2
Parent bin: External stimuli response > symbiont
Child terms with annotated genes: External stimuli response > symbiont > arbuscule branching > RAM1-dependent transcription factor (WRI5) (1); External stimuli response > symbiont > arbuscule branching > transcription factor (RAD1) (2)
